# Fis1
Organism: Mus musculus (translated from human by orthology)
Modification: phosphorylation
Evidence: text mining, prediction, high-throughput screens or automatic expansion of pathway diagrams; not curated as such by hand; the effect may be indirect
Protein name: Mitochondrial fission 1 protein

Proteins and sites reported downstream:
1. Fis1: Tyr38 [REACH]; Tyr87 [REACH]